# Ribosome biogenesis in eukaryotes - Escherichia coli BL21(DE3)
KEGG pathway ebe03008
Organism: Escherichia coli BL21(DE3) (Prokaryotes > Bacteria > Enterobacteria > Escherichia)
Projected from a reference pathway through KEGG orthologs, so not all of it need apply to this organism.
Class: Genetic Information Processing > Translation

[Genes]
- rnc (B21_02425): RNase III [K03685; EC 3.1.26.3]
- orn (B21_03994): oligoribonuclease monomer, subunit of oligoribonuclease [K13288; EC 3.1.-.-]
